KBase model GCF_000970265.1: Folate biosynthesis
Organism: Methanosarcina lacustris Z-7289
11 reactions and 4 genes.
The model file names no subsystems; reactions are grouped by the subsystem or pathway that their identifiers have in BiGG, VMH, KEGG or MetaCyc, so a group may be only a fragment of its pathway.

1. chorismate:L-glutamine aminotransferase, EC 2.6.1.85
   L-Glutamine + Chorismate <=> L-Glutamate + ADC  (cytosol)
   Genes: MSLAZ_RS09540
   KEGG R01716

2. 7,8-dihydropteroate:L-glutamate ligase (ADP-forming), EC 6.3.2.12, 6.3.2.17
   ATP + L-Glutamate + Dihydropteroate => ADP + Phosphate + H+ + Dihydrofolate  (cytosol)
   KEGG R02237

3. 4-amino-4-deoxychorismate pyruvate-lyase, EC 4.1.3.38
   ADC => Pyruvate + H+ + ABEE  (cytosol)
   KEGG R05553

4. 2-amino-4-hydroxy-6-hydroxymethyl-7,8-dihydropteridine:4-aminobenzoate 2-amino-4-hydroxydihydropteridine-6-methenyltransferase, EC 2.5.1.15
   ABEE + 6-hydroxymethyl dihydropterin => H2O + Dihydropteroate  (cytosol)
   KEGG R03066

5. GTP 8,9-hydrolase, EC 3.5.4.16
   H2O + GTP => Formamidopyrimidine nucleoside triphosphate  (cytosol)
   Genes: mptA [MSLAZ_RS00725]
   KEGG R00428

6. formamidopyrimidine nucleoside triphosphate amidohydrolase, EC 3.5.4.16
   H2O + Formamidopyrimidine nucleoside triphosphate <=> Formate + H+ + 2,5-Diaminopyrimidine nucleoside triphosphate  (cytosol)
   Genes: mptA [MSLAZ_RS00725]
   KEGG R05046

7. 2,5-Diaminopyrimidine nucleoside triphosphate mutase, EC 3.5.4.16
   2,5-Diaminopyrimidine nucleoside triphosphate <=> 2,5-Diamino-6-(5'-triphosphoryl-3',4'-trihydroxy-2'-oxopentyl)- amino-4-oxopyrimidine  (cytosol)
   Genes: mptA [MSLAZ_RS00725]
   KEGG R05048

8. 2-Amino-4-hydroxy-6-(erythro-1,2,3-trihydroxypropyl) dihydropteridine triphosphate hydrolase, EC 3.5.4.16
   2,5-Diamino-6-(5'-triphosphoryl-3',4'-trihydroxy-2'-oxopentyl)- amino-4-oxopyrimidine => H2O + 7,8-Dihydroneopterin 3'-triphosphate  (cytosol)
   Genes: mptA [MSLAZ_RS00725]
   KEGG R04639

9. 2-Amino-4-hydroxy-6-(erythro-1,2,3-trihydroxypropyl) dihydropteridine triphosphate phosphohydrolase (alkaline optimum), EC 3.1.3.1
   3 H2O + 7,8-Dihydroneopterin 3'-triphosphate => 3 Phosphate + 3 H+ + Dihydroneopterin  (cytosol)
   KEGG R04620

10. 2-amino-4-hydroxy-6-(D-erythro-1,2,3-trihydroxypropyl)-7,8-dihydropteridine glycolaldehyde-lyase, EC 4.1.2.25
   Dihydroneopterin => Glycolaldehyde + 6-hydroxymethyl dihydropterin  (cytosol)
   KEGG R03504

11. ATP:2-amino-4-hydroxy-6-hydroxymethyl-7,8-dihydropteridine 6'-pyrophosphotransferase, EC 2.7.6.3
   ATP + 6-hydroxymethyl dihydropterin <=> AMP + H+ + 2-Amino-4-hydroxy-6-hydroxymethyl-7-8-dihydropteridinediphosphate  (cytosol)
   Genes: MSLAZ_RS03045 and MSLAZ_RS01615
   KEGG R03503

Genes: mptA, MSLAZ_RS03045, MSLAZ_RS01615, MSLAZ_RS09540